Organism: Oceanobacillus arenosus. Proteins placed by automatic annotation (unreviewed entries).

Sub-pathway: L-homoserine from L-aspartate
Step 1 of 3: aspartate kinase (EC 2.7.2.4). Genes: CWR48_08835 (A0A3D8PT28), CWR48_07370 (A0A3D8PTT2)
  L-aspartate + ATP = 4-phospho-L-aspartate + ADP [RHEA:23776]
Step 2 of 3: aspartate-semialdehyde dehydrogenase (EC 1.2.1.11). Genes: asd (CWR48_07365, A0A3D8PUY4)
  L-aspartate 4-semialdehyde + phosphate + NADP(+) = 4-phospho-L-aspartate + NADPH + H(+) [RHEA:24284]
Step 3 of 3: homoserine dehydrogenase (EC 1.1.1.3). Genes: CWR48_03975 (A0A3D8PZ94)
  L-homoserine + NADP(+) = L-aspartate 4-semialdehyde + NADPH + H(+) [RHEA:15761]

Sub-pathway: O-acetyl-L-homoserine from L-homoserine
Step 1 of 1: homoserine O-acetyltransferase (EC 2.3.1.31). Genes: metAA (CWR48_18915, A0A3D8PKP4)
  L-homoserine + acetyl-CoA = O-acetyl-L-homoserine + CoA [RHEA:13701]

Pathway: L-methionine biosynthesis via de novo pathway (amino-acid biosynthesis) in Oceanobacillus arenosus.
